UMP biosynthesis via de novo pathway in Psychrobacillus psychrotolerans

Class: Pyrimidine metabolism. Proteins placed by automatic annotation (unreviewed entries).

Sub-pathway: (S)-dihydroorotate from bicarbonate
Step 1 of 3: carbamoyl-phosphate synthase (glutamine-hydrolyzing) (EC 6.3.5.5); glutaminase (EC 3.5.1.2). Genes: carA (SAMN05421670_1297, A0A1I5WIF1)
  hydrogencarbonate + L-glutamine + 2 ATP + H2O = carbamoyl phosphate + L-glutamate + 2 ADP + phosphate + 2 H(+) [RHEA:18633]
  L-glutamine + H2O = L-glutamate + NH4(+) [RHEA:15889]
Step 1 of 3: carbamoyl-phosphate synthase (glutamine-hydrolyzing) (EC 6.3.5.5); carbamoyl-phosphate synthase (ammonia) (EC 6.3.4.16). Genes: carB (SAMN05421670_1296, A0A1I5WIX6)
  hydrogencarbonate + L-glutamine + 2 ATP + H2O = carbamoyl phosphate + L-glutamate + 2 ADP + phosphate + 2 H(+) [RHEA:18633]
  hydrogencarbonate + NH4(+) + 2 ATP = carbamoyl phosphate + 2 ADP + phosphate + 2 H(+) [RHEA:18029]
Step 2 of 3: aspartate carbamoyltransferase (EC 2.1.3.2). Genes: pyrB (SAMN05421670_1299, A0A1I5WIX0)
  carbamoyl phosphate + L-aspartate = N-carbamoyl-L-aspartate + phosphate + H(+) [RHEA:20013]
Step 3 of 3: dihydroorotase (EC 3.5.2.3). Genes: pyrC (SAMN05421670_1298, A0A1I5WIH9)
  (S)-dihydroorotate + H2O = N-carbamoyl-L-aspartate + H(+) [RHEA:24296]

Sub-pathway: orotate from (S)-dihydroorotate (NAD(+) route)
Step 1 of 1: dihydroorotate dehydrogenase (NAD(+)) (EC 1.3.1.14). Genes: pyrD (SAMN05421670_1294, A0A1I5WIR7)
  (S)-dihydroorotate + NAD(+) = orotate + NADH + H(+) [RHEA:13513]
  (S)-dihydroorotate + A = orotate + AH2 [RHEA:18073]

Sub-pathway: UMP from orotate
Step 1 of 2: orotate phosphoribosyltransferase (EC 2.4.2.10). Genes: pyrE (SAMN05421670_1292, A0A1I5WI53)
  orotidine 5'-phosphate + diphosphate = orotate + 5-phospho-alpha-D-ribose 1-diphosphate [RHEA:10380]
Step 2 of 2: orotidine-5'-phosphate decarboxylase (EC 4.1.1.23). Genes: pyrF (SAMN05421670_1293, A0A1I5WIJ9)
  orotidine 5'-phosphate + H(+) = UMP + CO2 [RHEA:11596]

Not placed at a step:
Other members. Genes: pyrK (SAMN05421670_1295, A0A1I5WIT4)
